RNA processing > RNA modification > tRNA methylation
Ananas comosus, MapMan bin assignment (PLAZA 5.0)

Identifier: 16.5.7
Parent bin: RNA processing > RNA modification
Child terms with annotated genes: RNA processing > RNA modification > tRNA methylation > TRM6-TRM61 tRNA adenosine-methyltransferase complex (2); RNA processing > RNA modification > tRNA methylation > tRNA guanosine-methyltransferase (TRM5) (2); RNA processing > RNA modification > tRNA methylation > tRNA guanosine-methyltransferase (TRM10) (1); RNA processing > RNA modification > tRNA methylation > tRNA adenosine-methyltransferase (TRM13) (1); RNA processing > RNA modification > tRNA methylation > tRNA cytidine-methyltransferase (TRM140) (2); RNA processing > RNA modification > tRNA methylation > TRM7-TRM732/TRM734 tRNA cytidine/guanosine-methyltransferase complex (3); RNA processing > RNA modification > tRNA methylation > TRM8-TRM82 tRNA guanosine-methyltransferase complex (2); RNA processing > RNA modification > tRNA methylation > TRM9-TRM112 tRNA uridine-methyltransferase complex (2); RNA processing > RNA modification > tRNA methylation > TRM11-TRM112 tRNA guanosine-methyltransferase complex (4); RNA processing > RNA modification > tRNA methylation > tRNA guanosine-methyltransferase (TRM1) (3); RNA processing > RNA modification > tRNA methylation > tRNA uridine-methyltransferase (TRM2) (3); RNA processing > RNA modification > tRNA methylation > tRNA guanosine-methyltransferase (TRM3) (2); RNA processing > RNA modification > tRNA methylation > tRNA cytidine-methyltransferase (TRM4) (1)

RNA processing > RNA modification > tRNA methylation > TRM6-TRM61 tRNA adenosine-methyltransferase complex (2):
- LOC109723653 (tRNA (adenine(58)-N(1))-methyltransferase catalytic subunit TRMT61A)
- LOC109708285 (tRNA (adenine(58)-N(1))-methyltransferase non-catalytic subunit trm6)

RNA processing > RNA modification > tRNA methylation > tRNA guanosine-methyltransferase (TRM5) (2):
Aco008049, LOC109713401

RNA processing > RNA modification > tRNA methylation > tRNA guanosine-methyltransferase (TRM10) (1):
LOC109706490

RNA processing > RNA modification > tRNA methylation > tRNA adenosine-methyltransferase (TRM13) (1):
Aco000690

RNA processing > RNA modification > tRNA methylation > tRNA cytidine-methyltransferase (TRM140) (2):
- LOC109714456 (uncharacterized LOC109714456)
- Aco005732

RNA processing > RNA modification > tRNA methylation > TRM7-TRM732/TRM734 tRNA cytidine/guanosine-methyltransferase complex (3):
Aco016876, Aco007335, LOC109711507

RNA processing > RNA modification > tRNA methylation > TRM8-TRM82 tRNA guanosine-methyltransferase complex (2):
- Aco002912
- Aco009703

RNA processing > RNA modification > tRNA methylation > TRM9-TRM112 tRNA uridine-methyltransferase complex (2):
- LOC109711533 (alkylated DNA repair protein alkB homolog 8)
- LOC109707897 (multifunctional methyltransferase subunit TRM112-like protein At1g22270)

RNA processing > RNA modification > tRNA methylation > TRM11-TRM112 tRNA guanosine-methyltransferase complex (4):
- Aco029550
- LOC109707897 (multifunctional methyltransferase subunit TRM112-like protein At1g22270)
- Aco007950
- Aco027716

RNA processing > RNA modification > tRNA methylation > tRNA guanosine-methyltransferase (TRM1) (3):
- Aco003916
- Aco019819
- LOC109713155 (probable tRNA (guanine(26)-N(2))-dimethyltransferase 1)

RNA processing > RNA modification > tRNA methylation > tRNA uridine-methyltransferase (TRM2) (3):
- Aco008842
- Aco007403
- Aco009933

RNA processing > RNA modification > tRNA methylation > tRNA guanosine-methyltransferase (TRM3) (2):
- Aco028143
- Aco011650

RNA processing > RNA modification > tRNA methylation > tRNA cytidine-methyltransferase (TRM4) (1):
LOC109728590
